# Protein homeostasis > proteolysis > cysteine-type peptidase activities > C26-class gamma-glutamyl peptidase

Organism: Brachypodium distachyon
Source: MapMan bin assignment (PLAZA 5.0)

Genes assigned to this bin (3):
- LOC100824869 (gamma-glutamyl peptidase 3)
- LOC100831672 (gamma-glutamyl peptidase 5)
- LOC100832775 (gamma-glutamyl peptidase 5)

Identifier: 19.4.1.5
Parent bin: Protein homeostasis > proteolysis > cysteine-type peptidase activities
